Small cell lung cancer - Delphinus delphis (saddleback dolphin)
KEGG pathway ddp05222
Organism: Delphinus delphis (saddleback dolphin) (Eukaryotes > Animals > Mammals > Artiodactyla)
Derived from the reference map by orthology, which does not show that the pathway is active here.
Class: Human Diseases > Cancer: specific types

## Interactions and regulation (reference wiring, genes placed by orthology)
- Key: -> activation, -| inhibition, => induced expression, =| repressed expression, --- binding, -+- dissociation, ..> indirect effect, -/- lost interaction, ... state change.
- Retinoate/9-cis-Retinoic acid -/- the complex of RXRA/RXRB/RXRG + RARB
- BCL2 -| BAX
- TP53 -/- CDKN1A; GADD45B/GADD45G/GADD45A; BAX; BAK1; DDB2; POLK
- 132424235 [CYC] -/- CASP9
- CASP9 -/- CASP3
- APAF1 -/- CASP9
- E2F1/E2F2/E2F3 -+- RB1
- the complex of MAX + MYC => the complex of CDK4/CDK6 + CCND1; CKS1B/CKS2
- the complex of MAX + MYC -| ZBTB17
- ZBTB17 => 132427410 [CDKN2B]
- 132427410 [CDKN2B] -| the complex of CDK4/CDK6 + CCND1
- the complex of CDK4/CDK6 + CCND1 phosphorylates RB1
- CKS1B/CKS2 -> SKP2
- SKP2 -| CDKN1B
- CDKN1B -| the complex of CCNE2/CCNE1 + CDK2
- the complex of CCNE2/CCNE1 + CDK2 phosphorylates RB1
- LAMC1 group (LAMC1, LAMB1, LAMA1, LAMA2, FN1, COL4A2, COL4A1, COL4A6, COL4A5, COL4A3, COL4A4, LAMA3, LAMA5, LAMA4, LAMB2, LAMB3, LAMB4, LAMC2, LAMC3) -> the complex of ITGB1 + ITGA2B group (ITGA2B, ITGA2, ITGA3, ITGA6, ITGAV)
- the complex of ITGB1 + ITGA2B group -> PTK2
- PTK2 -> PIK3CA group (PIK3CA, PIK3CB, PIK3CD, PIK3R3, PIK3R2, PIK3R1)
- PIK3CA group is linked to AKT3/AKT2/AKT1 via Phosphatidylinositol-3,4,5-trisphosphate
- AKT3/AKT2/AKT1 -> CHUK/IKBKB/IKBKG (phosphorylation)
- CHUK/IKBKB/IKBKG phosphorylates NFKBIA
- NFKBIA -+- NFKB1/RELA
- NFKB1/RELA => CCND1; BIRC2 group (BIRC2, BIRC3, XIAP, BIRC7); BCL2L1; TRAF1 group (TRAF1, TRAF2, TRAF3, TRAF6, TRAF4, TRAF5); PTGS2; NOS2
- PTEN -/- Phosphatidylinositol-3,4,5-trisphosphate

## Genes
- PIK3CA (132424916): (RefSeq) phosphatidylinositol 4,5-bisphosphate 3-kinase catalytic subunit alpha isoform [K00922; EC 2.7.1.153]
- PIK3CB (132425021): (RefSeq) phosphatidylinositol 4,5-bisphosphate 3-kinase catalytic subunit beta isoform [K00922; EC 2.7.1.153]
- PIK3CD (132426919): (RefSeq) phosphatidylinositol 4,5-bisphosphate 3-kinase catalytic subunit delta isoform [K00922; EC 2.7.1.153]
- PTEN (132439179): (RefSeq) phosphatidylinositol 3,4,5-trisphosphate 3-phosphatase and dual-specificity protein phosphatase PTEN [K01110; EC 3.1.3.16, 3.1.3.48, 3.1.3.67]
- FHIT (132432420): (RefSeq) bis(5'-adenosyl)-triphosphatase isoform X1 [K01522; EC 3.6.1.29]
- APAF1 (132433973): apoptotic protease-activating factor [K02084]
- CDK4 (132433825): (RefSeq) cyclin-dependent kinase 4 isoform X1 [K02089; EC 2.7.11.22]
- CDK6 (132431042): (RefSeq) cyclin-dependent kinase 6 [K02091; EC 2.7.11.22]
- BAX (132416829): apoptosis regulator BAX [K02159]
- BCL2 (132436327): apoptosis regulator Bcl-2 [K02161]
- CASP3 (132417611): (RefSeq) caspase-3 isoform X1 [K02187; EC 3.4.22.56]
- CDK2 (132433758): (RefSeq) cyclin-dependent kinase 2 isoform X1 [K02206; EC 2.7.11.22]
- CKS1B (132422875): cyclin-dependent kinase regulatory subunit CKS1 [K02219]
- CKS2 (132426751): cyclin-dependent kinase regulatory subunit CKS1 [K02219]
- NFKB1 (132425770): nuclear factor NF-kappa-B p105 subunit [K02580]
- PIK3R3 (132420358): phosphoinositide-3-kinase regulatory subunit alpha/beta/delta [K02649]
- PIK3R2 (132422912): phosphoinositide-3-kinase regulatory subunit alpha/beta/delta [K02649]
- PIK3R1 (132423528): phosphoinositide-3-kinase regulatory subunit alpha/beta/delta [K02649]
- TRAF1 (132427108): TNF receptor-associated factor 1 [K03172]
- TRAF2 (132426910): (RefSeq) TNF receptor-associated factor 2 [K03173; EC 2.3.2.27]
- TRAF3 (132419973): TNF receptor-associated factor 3 [K03174]
- TRAF6 (132429876): (RefSeq) TNF receptor-associated factor 6 isoform X1 [K03175; EC 2.3.2.27]
- POLK (132423491): (RefSeq) DNA polymerase kappa [K03511; EC 2.7.7.7]
- SKP2 (132423632): F-box and leucine-rich repeat protein 1 (S-phase kinase-associated protein 2) [K03875]
- MYC (132413270): Myc proto-oncogene protein [K04377]
- CASP9 (132427374): (RefSeq) caspase-9 isoform X1 [K04399; EC 3.4.22.62]
- GADD45B (132422569): (RefSeq) growth arrest and DNA damage-inducible protein GADD45 beta isoform X1 [K04402]
- GADD45G (132426752): (RefSeq) growth arrest and DNA damage-inducible protein GADD45 gamma [K04402]
- GADD45A (132432856): (RefSeq) growth arrest and DNA damage-inducible protein GADD45 alpha [K04402]
- TP53 (132415287): (RefSeq) cellular tumor antigen p53 [K04451]
- MAX (132420195): (RefSeq) protein max isoform X1 [K04453]
- AKT3 (132414392): (RefSeq) RAC-gamma serine/threonine-protein kinase isoform X1 [K04456; EC 2.7.11.1]
- AKT2 (132416502): (RefSeq) RAC-beta serine/threonine-protein kinase [K04456; EC 2.7.11.1]
- AKT1 (132419946): (RefSeq) RAC-alpha serine/threonine-protein kinase isoform X1 [K04456; EC 2.7.11.1]
- CHUK (132439705): (RefSeq) inhibitor of nuclear factor kappa-B kinase subunit alpha isoform X1 [K04467; EC 2.7.11.10]
- CCND1 (132430150): G1/S-specific cyclin-D1 [K04503]
- BCL2L1 (132437731): (RefSeq) bcl-2-like protein 1 [K04570]
- 132427410: cyclin-dependent kinase inhibitor 2B [K04685]
- XIAP (132418040): (RefSeq) E3 ubiquitin-protein ligase XIAP [K04725; EC 2.3.2.27]
- NFKBIA (132420335): NF-kappa-B inhibitor alpha [K04734]
- RELA (132430078): transcription factor p65 [K04735]
- LAMC1 (132440146): laminin, gamma 1 [K05635]
- LAMB1 (132430912): laminin, beta 1 [K05636]
- LAMA1 (132435733): laminin, alpha 1/2 [K05637]
- LAMA2 (132436931): laminin, alpha 1/2 [K05637]
- FN1 (132428385): fibronectin 1 [K05717]
- ITGB1 (132421058): integrin beta 1 [K05719]
- PTK2 (132413296): (RefSeq) focal adhesion kinase 1 isoform X1 [K05725; EC 2.7.10.2]
- COL4A2 (132413698): collagen type IV alpha [K06237]
- COL4A1 (132413699): collagen type IV alpha [K06237]
- COL4A6 (132418104): collagen type IV alpha [K06237]
- COL4A5 (132418438): collagen type IV alpha [K06237]
- COL4A3 (132428327): collagen type IV alpha [K06237]
- COL4A4 (132428328): collagen type IV alpha [K06237]
- LAMA3 (132436193): laminin, alpha 3/5 [K06240]
- LAMA5 (132438956): laminin, alpha 3/5 [K06240]
- LAMA4 (132437147): laminin, alpha 4 [K06241]
- LAMB2 (132432285): laminin, beta 2 [K06243]
- LAMB3 (132424269): laminin, beta 3 [K06244]
- LAMB4 (132430600): laminin, beta 4 [K06245]
- LAMC2 (132423971): laminin, gamma 2 [K06246]
- LAMC3 (132426482): laminin, gamma 3 [K06247]
- ITGA2B (132414954): integrin alpha 2B [K06476]
- ITGA2 (132423588): integrin alpha 2 [K06481]
- ITGA3 (132414851): integrin alpha 3 [K06482]
- ITGA6 (132428555): integrin alpha 6 [K06485]
- ITGAV (132428504): integrin alpha V [K06487]
- RB1 (132413943): retinoblastoma-associated protein [K06618]
- E2F3 (132431801): transcription factor E2F3 [K06620]
- CDKN1B (132433506): cyclin-dependent kinase inhibitor 1B [K06624]
- CDKN1A (132432044): cyclin-dependent kinase inhibitor 1A [K06625]
- CCNE2 (132413144): (RefSeq) G1\/S-specific cyclin-E2 [K06626]
- CCNE1 (132417084): (RefSeq) G1\/S-specific cyclin-E1 [K06626]
- IKBKB (132417621): (RefSeq) inhibitor of nuclear factor kappa-B kinase subunit beta isoform X1 [K07209; EC 2.7.11.10]
- IKBKG (132418542): inhibitor of nuclear factor kappa-B kinase subunit gamma [K07210]
- RXRA (132426962): retinoid X receptor alpha [K08524]
- RXRB (132432101): retinoid X receptor beta [K08525]
- RXRG (132423397): retinoid X receptor gamma [K08526]
- RARB (132425133): retinoic acid receptor beta [K08528]
- 132424235: cytochrome c-like [K08738]
- E2F2 (132428293): transcription factor E2F2 [K09389]
- TRAF4 (132414995): TNF receptor-associated factor 4 [K09848]
- TRAF5 (132413248): TNF receptor-associated factor 5 [K09849]
- DDB2 (132429917): DNA damage-binding protein 2 [K10140]
- ZBTB17 (132427500): zinc finger and BTB domain-containing protein 17 [K10500]
- PTGS2 (132424082): (RefSeq) prostaglandin G/H synthase 2 [K11987; EC 1.14.99.1]
- NOS2 (132414758): (RefSeq) nitric oxide synthase, inducible [K13241; EC 1.14.13.39]
- BAK1 (132432086): Bcl-2 homologous antagonist/killer [K14021]
- BIRC2 (132429579): baculoviral IAP repeat-containing protein 2/3 [K16060]
- BIRC3 (132429580): baculoviral IAP repeat-containing protein 2/3 [K16060]
- BIRC7 (132438614): baculoviral IAP repeat-containing protein 7/8 [K16061]
- E2F1 (132438531): transcription factor E2F1 [K17454]
